Organism: Neorhizobium lilium. Proteins placed by automatic annotation (unreviewed entries).

Sub-pathway: L-seryl-tRNA(Sec) from L-serine and tRNA(Sec)
Step 1 of 1: serine--tRNA ligase (EC 6.1.1.11). Genes: serS (EPK99_18475, A0A3S3SVD5)
  tRNA(Ser) + L-serine + ATP = L-seryl-tRNA(Ser) + AMP + diphosphate + H(+) [RHEA:12292]
  tRNA(Sec) + L-serine + ATP = L-seryl-tRNA(Sec) + AMP + diphosphate + H(+) [RHEA:42580]

Pathway: selenocysteinyl-tRNA(Sec) biosynthesis (aminoacyl-trna biosynthesis) in Neorhizobium lilium.
